Oxidative phosphorylation in Mycobacterium helveticum

Class: Energy metabolism. Proteins placed by automatic annotation (unreviewed entries).

Member: cytochrome-c oxidase (EC 7.1.1.9). Genes: ctaD (FPZ47_21500, A0A557XG01), ctaD (FPZ47_14680, A0A557XQ71), ctaD (FPZ47_08245, A0A557XX68), ctaD (FPZ47_07685, A0A557XXG7)
  4 Fe(II)-[cytochrome c] + O2 + 8 H(+)(in) = 4 Fe(III)-[cytochrome c] + 2 H2O + 4 H(+)(out) [RHEA:11436]
